L-valine biosynthesis in Williamsia sterculiae

Class: Amino-acid biosynthesis. Proteins placed by automatic annotation (unreviewed entries).

Sub-pathway: L-valine from pyruvate
Step 1 of 4: acetolactate synthase (EC 2.2.1.6). Genes: SAMN05445060_2481 (A0A1N7G482), SAMN05445060_2482 (A0A1N7G4C7)
  2 pyruvate + H(+) = (2S)-2-acetolactate + CO2 [RHEA:25249]
Step 2 of 4: ketol-acid reductoisomerase (NADP(+)) (EC 1.1.1.86); ketol-acid reductoisomerase [NAD(P)(+)] (EC 1.1.1.383). Genes: ilvC (SAMN05445060_2483, A0A1N7G495)
  (2R)-2,3-dihydroxy-3-methylbutanoate + NADP(+) = (2S)-2-acetolactate + NADPH + H(+) [RHEA:22068]
  (2R,3R)-2,3-dihydroxy-3-methylpentanoate + NADP(+) = (S)-2-ethyl-2-hydroxy-3-oxobutanoate + NADPH + H(+) [RHEA:13493]
Step 3 of 4: dihydroxy-acid dehydratase (EC 4.2.1.9). Genes: ilvD (SAMN05445060_2259, A0A1N7FT46)
  (2R)-2,3-dihydroxy-3-methylbutanoate = 3-methyl-2-oxobutanoate + H2O [RHEA:24809]
  (2R,3R)-2,3-dihydroxy-3-methylpentanoate = (S)-3-methyl-2-oxopentanoate + H2O [RHEA:27694]
Step 3 of 4: dihydroxy-acid dehydratase (EC 4.2.1.9). Genes: ilvD (SAMN05445060_2479, A0A1N7G4K2)
  (2R,3R)-2,3-dihydroxy-3-methylpentanoate = (S)-3-methyl-2-oxopentanoate + H2O [RHEA:27694]
  (2R)-2,3-dihydroxy-3-methylbutanoate = 3-methyl-2-oxobutanoate + H2O [RHEA:24809]
Step 4 of 4: branched-chain-amino-acid transaminase (EC 2.6.1.42). Genes: SAMN05445060_2665 (A0A1N7GAT0)
  L-leucine + 2-oxoglutarate = 4-methyl-2-oxopentanoate + L-glutamate [RHEA:18321]
  L-valine + 2-oxoglutarate = 3-methyl-2-oxobutanoate + L-glutamate [RHEA:24813]
  L-isoleucine + 2-oxoglutarate = (S)-3-methyl-2-oxopentanoate + L-glutamate [RHEA:24801]
